# Pentose phosphate pathway - Metallosphaera hakonensis JCM 8857 = DSM 7519
KEGG pathway mhk00030
Organism: Metallosphaera hakonensis JCM 8857 = DSM 7519 (Prokaryotes > Archaea > Thermoproteota > Metallosphaera)
Projected from a reference pathway through KEGG orthologs, so not all of it need apply to this organism.
Class: Metabolism > Carbohydrate metabolism

The pentose phosphate pathway is a process of glucose turnover that produces NADPH as reducing equivalents and pentoses as essential parts of nucleotides. There are two different phases in the pathway. One is irreversible oxidative phase in which glucose-6P is converted to ribulose-5P by oxidative decarboxylation, and NADPH is generated. The other is reversible non-oxidative phase in which phosphorylated sugars are interconverted to generate xylulose-5P, ribulose-5P, and ribose-5P. Phosphoribosyl pyrophosphate (PRPP) formed from ribose-5P is an activated compound used in the biosynthesis of histidine and purine/pyrimidine nucleotides. This pathway map also shows the Entner-Doudoroff pathway where 6-P-gluconate is dehydrated and then cleaved into pyruvate and glyceraldehyde-3P.

## Semi-phosphorylative Entner-Doudoroff pathway, gluconate/galactonate => glycerate-3P (module M00633, complete in this genome)
(1) D-Gluconic acid => 2-Dehydro-3-deoxy-D-gluconate. D-Gluconic acid <=> 2-Dehydro-3-deoxy-D-gluconate + H2O (R01538, EC 4.2.1.140). Catalysed by gluconate/galactonate dehydratase: DFR87_11980.
(2) 2-Dehydro-3-deoxy-D-gluconate => 2-Dehydro-3-deoxy-6-phospho-D-gluconate. ATP + 2-Dehydro-3-deoxy-D-gluconate <=> ADP + 2-Dehydro-3-deoxy-6-phospho-D-gluconate (R01541, EC 2.7.1.178). Catalysed by 2-dehydro-3-deoxyglucono/galactono-kinase: DFR87_12300.
(3) 2-Dehydro-3-deoxy-6-phospho-D-gluconate <=> D-Glyceraldehyde 3-phosphate + Pyruvate (R05605, EC 4.1.2.55). Catalysed by 2-dehydro-3-deoxy-phosphogluconate/2-dehydro-3-deoxy-6-phosphogalactonate aldolase: DFR87_12295.
(4) New starting compound: D-Galactonate => 2-Dehydro-3-deoxy-D-galactonate. D-Galactonate <=> 2-Dehydro-3-deoxy-D-galactonate + H2O (R03033, EC 4.2.1.140). Catalysed by gluconate/galactonate dehydratase: DFR87_11980.
(5) 2-Dehydro-3-deoxy-D-galactonate => 2-Dehydro-3-deoxy-6-phospho-D-galactonate. ATP + 2-Dehydro-3-deoxy-D-galactonate <=> ADP + 2-Dehydro-3-deoxy-6-phospho-D-galactonate (R03387, EC 2.7.1.178). Catalysed by 2-dehydro-3-deoxyglucono/galactono-kinase: DFR87_12300.
(6) 2-Dehydro-3-deoxy-6-phospho-D-galactonate => D-Glyceraldehyde 3-phosphate. 2-Dehydro-3-deoxy-6-phospho-D-galactonate <=> Pyruvate + D-Glyceraldehyde 3-phosphate (R01064, EC 4.1.2.55). Catalysed by 2-dehydro-3-deoxy-phosphogluconate/2-dehydro-3-deoxy-6-phosphogalactonate aldolase: DFR87_12295.
(7) D-Glyceraldehyde 3-phosphate => 3-Phospho-D-glycerate. D-Glyceraldehyde 3-phosphate + NADP+ + H2O <=> 3-Phospho-D-glycerate + NADPH + H+ (R01058, EC 1.2.1.90). Catalysed by glyceraldehyde-3-phosphate dehydrogenase [NAD(P)+]: DFR87_12305. Alternatively: D-Glyceraldehyde 3-phosphate + NAD+ + H2O <=> 3-Phospho-D-glycerate + NADH + H+ (R10860, EC 1.2.1.90). Catalysed by glyceraldehyde-3-phosphate dehydrogenase [NAD(P)+]: DFR87_12305.

## Non-phosphorylative Entner-Doudoroff pathway, gluconate/galactonate => glycerate (module M00309, complete in this genome)
(1) D-Gluconic acid => 2-Dehydro-3-deoxy-D-gluconate. Reaction R01538 (DFR87_11980), as in step 1 of module M00633.
(2) 2-Dehydro-3-deoxy-D-gluconate <=> D-Glyceraldehyde + Pyruvate (R08570, EC 4.1.2.55). Catalysed by 2-dehydro-3-deoxy-phosphogluconate/2-dehydro-3-deoxy-6-phosphogalactonate aldolase: DFR87_12295.
(3) New starting compound: D-Galactonate => 2-Dehydro-3-deoxy-D-galactonate. Reaction R03033 (DFR87_11980), as in step 4 of module M00633.
(4) 2-Dehydro-3-deoxy-D-galactonate => D-Glyceraldehyde + Pyruvate. 2-Dehydro-3-deoxy-D-galactonate <=> Pyruvate + D-Glyceraldehyde (R10616, EC 4.1.2.55). Catalysed by 2-dehydro-3-deoxy-phosphogluconate/2-dehydro-3-deoxy-6-phosphogalactonate aldolase: DFR87_12295.
(5) D-Glyceraldehyde => D-Glycerate. D-Glyceraldehyde + H2O + Acceptor <=> D-Glycerate + Reduced acceptor (R10324, EC 1.2.99.8). Catalysed by glyceraldehyde dehydrogenase large subunit: DFR87_05315; glyceraldehyde dehydrogenase medium subunit: DFR87_05305; glyceraldehyde dehydrogenase small subunit: DFR87_05310.

## Pentose phosphate pathway, archaea, fructose-6P => ribose-5P (module M00580, complete in this genome)
(1) D-Fructose 6-phosphate <=> D-arabino-Hex-3-ulose 6-phosphate. D-arabino-Hex-3-ulose 6-phosphate <=> D-Fructose 6-phosphate (R05339, EC 5.3.1.27). Catalysed by 6-phospho-3-hexuloisomerase: hxlB (DFR87_05675).
(2) D-arabino-Hex-3-ulose 6-phosphate <=> D-Ribulose 5-phosphate. D-Ribulose 5-phosphate + Formaldehyde <=> D-arabino-Hex-3-ulose 6-phosphate (R05338, EC 4.1.2.43). Catalysed by 3-hexulose-6-phosphate synthase: DFR87_05610.
(3) D-Ribulose 5-phosphate <=> D-Ribose 5-phosphate. D-Ribose 5-phosphate <=> D-Ribulose 5-phosphate (R01056, EC 5.3.1.6). Catalysed by ribose 5-phosphate isomerase A: rpiA (DFR87_06915).

## Pentose phosphate pathway, non-oxidative phase, fructose-6P => ribose-5P (module M00007, partly present)
(1) D-Fructose 6-phosphate + D-Glyceraldehyde 3-phosphate <=> D-Erythrose 4-phosphate + D-Xylulose 5-phosphate (R01067, EC 2.2.1.1). Catalysed by transketolase: DFR87_09140, DFR87_09145.
(2) D-Erythrose 4-phosphate + D-Fructose 6-phosphate <=> Sedoheptulose 7-phosphate + D-Glyceraldehyde 3-phosphate. Reaction R08575. No gene is listed for this step.
(3) Sedoheptulose 7-phosphate + D-Glyceraldehyde 3-phosphate <=> D-Ribose 5-phosphate + D-Xylulose 5-phosphate (R01641, EC 2.2.1.1). Catalysed by transketolase: DFR87_09140, DFR87_09145.
(4) D-Xylulose 5-phosphate <=> D-Ribulose 5-phosphate. Reaction R01529. No gene is listed for this step.
(5) D-Ribulose 5-phosphate <=> D-Ribose 5-phosphate. Reaction R01056 (rpiA), as in step 3 of module M00580.

## Further reactions
- D-Fructose 1,6-bisphosphate <=> D-Glyceraldehyde 3-phosphate. D-Fructose 1,6-bisphosphate <=> Glycerone phosphate + D-Glyceraldehyde 3-phosphate (R01068, EC 4.1.2.13). Catalysed by fructose 1,6-bisphosphate aldolase/phosphatase: DFR87_06780; fructose-bisphosphate aldolase, class I: DFR87_05680.
- D-Ribose 5-phosphate <=> 5-Phospho-alpha-D-ribose 1-diphosphate. ATP + D-Ribose 5-phosphate <=> AMP + 5-Phospho-alpha-D-ribose 1-diphosphate (R01049, EC 2.7.6.1). Catalysed by ribose-phosphate pyrophosphokinase: prs (DFR87_09685).
- D-Fructose 1,6-bisphosphate => D-Fructose 6-phosphate. D-Fructose 1,6-bisphosphate + H2O <=> D-Fructose 6-phosphate + Orthophosphate (R00762, EC 3.1.3.11). Catalysed by fructose 1,6-bisphosphate aldolase/phosphatase: DFR87_06780.
- D-Glycerate => 2-Phospho-D-glycerate. D-Glycerate + ATP <=> 2-Phospho-D-glycerate + ADP (R08572, EC 2.7.1.165). Catalysed by glycerate 2-kinase: DFR87_08430.
- D-Ribose <=> D-Ribose 5-phosphate. ATP + D-Ribose <=> ADP + D-Ribose 5-phosphate (R01051, EC 2.7.1.15). Catalysed by ribokinase: DFR87_03780, DFR87_05895.
- Deoxyribose <=> 2-Deoxy-D-ribose 5-phosphate. 2-Deoxy-D-ribose 5-phosphate + ADP <=> Deoxyribose + ATP (R02750, EC 2.7.1.15). Catalysed by ribokinase: DFR87_03780, DFR87_05895.
- D-Glucose => D-Glucono-1,5-lactone. D-Glucose + NADP+ <=> D-Glucono-1,5-lactone + NADPH + H+ (R07147, EC 1.1.1.359). Catalysed by aldose 1-dehydrogenase [NAD(P)+]: DFR87_11970.

## Modules complete in this genome
- Non-phosphorylative Entner-Doudoroff pathway, gluconate/galactonate => glycerate (M00309)
- PRPP biosynthesis, ribose-5P => PRPP (M00005)
- Semi-phosphorylative Entner-Doudoroff pathway, gluconate/galactonate => glycerate-3P (M00633)
- Pentose phosphate pathway, archaea, fructose-6P => ribose-5P (M00580)
